# Protein biosynthesis > organelle machinery > plastidial ribosome biogenesis > large ribosomal subunit proteome > component uL10c or uL10m

Organism: Physcomitrium patens
Source: MapMan bin assignment (MapMan store resource 542)

Genes assigned to this bin (3):
- pp3c2_35950v3.1
- pp3c1_1330v3.1
- pp3c11_2850v3.1

Identifier: 17.6.2.2.8
Parent bin: Protein biosynthesis > organelle machinery > plastidial ribosome biogenesis > large ribosomal subunit proteome
